Organism: Palleronia sediminis. Proteins placed by automatic annotation (unreviewed entries).

Sub-pathway: UDP-alpha-D-glucuronate from UDP-alpha-D-glucose
Step 1 of 1: UDP-glucose 6-dehydrogenase (EC 1.1.1.22). Genes: E2L08_14060 (A0A4R5ZYE4)
  UDP-alpha-D-glucose + 2 NAD(+) + H2O = UDP-alpha-D-glucuronate + 2 NADH + 3 H(+) [RHEA:23596]

Pathway: UDP-alpha-D-glucuronate biosynthesis (nucleotide-sugar biosynthesis) in Palleronia sediminis.
